MapMan bin: Enzyme classification > EC_3 hydrolases > EC_3.4 hydrolase acting on peptide bond (peptidase)
Species: Triticum aestivum
Database: MapMan bin assignment (PLAZA 5.0)
Identifier: 50.3.4
Parent bin: Enzyme classification > EC_3 hydrolases

Genes assigned to this bin (178):
LOC123075194 LOC123175189 TraesCS2A03G1243200 LOC123175875 TraesCSU03G0398100 LOC123050542 LOC780605 TraesCSU03G0219000 LOC123106914 LOC123097396 TraesCS6A03G0893000 LOC123162960 TraesCS2D03G1197600 LOC123133353 TraesCS2B03G1451400 TraesCS1B03G1213700 LOC123058371 TraesCS1D03G0777100 LOC123049823 LOC123054184 LOC123166564 TraesCS4A03G0708100 LOC123144781 TraesCS4D03G0845100 TraesCS7B03G1310400
TraesCSU03G0316700 LOC123190073 LOC123056681 LOC123133863 TraesCS7A03G0508900 LOC123087963 LOC123133521 LOC123185912 LOC123176186 LOC123177798 LOC123058976 LOC123046936 TraesCS1B03G0040400 LOC123186508 LOC123085908 TraesCS6A03G0146700 LOC123138737 LOC123071248 LOC123182530 LOC123131769 LOC123057803 LOC123065437 LOC123184330 TraesCS6A03G0893100 LOC123066525
TraesCS2D03G0943600 LOC123190139 LOC123107651 TraesCS1D03G1038100 TraesCS2D03G0627200 TraesCS7A03G0509000 LOC123046410 LOC123056103 TraesCS3D03G0098300 LOC123130055 LOC123159935 LOC123074289 LOC123120827 TraesCSU03G0353800 LOC123184436 TraesCS6D03G0767400 LOC123157100 LOC123055082 LOC123075195 LOC123084957 LOC123113120 LOC123138938 TraesCS2A03G0105000 LOC123140818 TraesCS4B03G0993600
LOC123059320 LOC123040291 TraesCSU03G0188200 LOC123130068 LOC123089809 LOC123186484 LOC123176107 TraesCS2A03G1008000 LOC123159420 LOC123061550 LOC123058974 LOC123131136 LOC123042642 TraesCSU03G0522200 LOC123149882 LOC123059319 LOC123065148 TraesCSU03G0463700 LOC123170437 LOC543234 LOC123073930 LOC123156135 LOC123098156 TraesCS3A03G1111600 LOC123143221
LOC123046328 LOC123106387 LOC123074286 LOC123132129 LOC123089813 LOC123168856 LOC123051970 TraesCSU03G0195400 TraesCS2A03G0105800 LOC123135638 LOC123155736 LOC123073198 LOC123051968 TraesCS3A03G0328300 LOC123175844 LOC123129341 LOC123041858 TraesCS7A03G1294300 TraesCS2A03G1008100 LOC123140844 TraesCS2A03G0105600 TraesCS1B03G1273700 TraesCS2D03G1202800 LOC123070283 LOC123171350
LOC123186473 LOC123066133 LOC123181101 LOC123104840 LOC123058975 LOC123065151 LOC123111549 LOC123083192 TraesCS1D03G0030400 TraesCS6D03G0094900 TraesCS2B03G1429300 LOC123130069 LOC123124168 TraesCS1B03G0519600 TraesCS7D03G1226300 TraesCS7B03G1212400 LOC123113205 LOC123175860 TraesCS5D03G0018000 LOC123138714 LOC123176163 LOC123154628 TraesCS6B03G1074500 LOC123089811 LOC123064784
LOC123180944 LOC123175849 TraesCS2A03G0105200 LOC123136149 LOC123039554 TraesCS2D03G0110200 LOC123058132 LOC123115487 LOC123133346 LOC123129337 LOC123139550 LOC123160123 LOC123046185 LOC123185909 LOC123143671 TraesCS4D03G0063100 LOC123122650 LOC123054252 LOC123047461 LOC123185911 LOC123091936 LOC123059317 LOC123160881 TraesCS6B03G0108600 LOC123055267
LOC123074534 LOC123089808 LOC123058133
